Glycogen biosynthesis in Saccharothrix tamanrassetensis

Class: Glycan biosynthesis. Proteins placed by automatic annotation (unreviewed entries).

Member: maltokinase (EC 2.7.1.175). Genes: FHS29_001937 (A0A841CI62)
  D-maltose + ATP = alpha-maltose 1-phosphate + ADP + H(+) [RHEA:31915]
Other members. Genes: glgB (FHS29_001936, A0A841CH59)
